Protein glycosylation in Leishmania tropica

Class: Protein modification. Proteins placed by automatic annotation (unreviewed entries).

Member: UDP-N-acetylglucosamine--dolichyl-phosphate N-acetylglucosaminephosphotransferase (EC 2.7.8.15). Genes: A1Y2L3, A1Y2L4, A1Y2L5, A1Y2L6, A1Y2L7, NAGT (D9J012), K7PK78, K7PK85, K7PK94, K7PN78, K7PNR8, K7PPB7, Q9NIP4
  a di-trans,poly-cis-dolichyl phosphate + UDP-N-acetyl-alpha-D-glucosamine = an N-acetyl-alpha-D-glucosaminyl-diphospho-di-trans,poly-cis-dolichol + UMP [RHEA:13289]
